Valine, leucine, and isoleucine metabolism in Bacteroides uniformis ERR2221281
Subsystem of AGORA2 Bacteroides uniformis ERR2221281, a genome-scale metabolic model of Bacteroides uniformis ERR2221281, version 2.01. It holds 22 reactions and 11 genes.

reaction | equation | compartment | EC | gene rule | PMID
23DHMPO: (R)-2,3-Dihydroxy-3-methylpentanoate:NADP+ oxidoreductase | (R)-2,3-Dihydroxy-3-methylpentanoate + NADP+ <=> (R)-3-Hydroxy-3-methyl-2-oxopentanoate + H+ + NADPH | cytosol | 1.1.1.86 | ERR2221281.contigs.RAST.CDS.645 | -
2AHBUTI: (S)-2-Aceto-2-hydroxybutanoate isomerase | (S)-2-Aceto-2-hydroxybutanoate <=> (R)-3-Hydroxy-3-methyl-2-oxopentanoate | cytosol | 1.1.1.86, 5.4.99.3 | ERR2221281.contigs.RAST.CDS.645 | -
DHAD1: dihydroxy-acid dehydratase (2,3-dihydroxy-3-methylbutanoate) | (R)-2,3-Dihydroxy-3-methylbutanoate => 3-methyl-2-oxobutanoate + H2O | cytosol | 4.2.1.9 | ERR2221281.contigs.RAST.CDS.649 | -
3MOBS: 3-methyl-2-oxobutanoate synthase | 3-Carboxy-3-hydroxy-4-methylpentanoate + CoA + H+ <=> 3-methyl-2-oxobutanoate + Acetyl-CoA + H2O | cytosol | 2.3.3.13, 4.1.3.12 | ERR2221281.contigs.RAST.CDS.176 | -
VALTA: Valine Transaminase | 2-Oxoglutarate + L-valine <=> 3-methyl-2-oxobutanoate + L-glutamate | cytosol | 2.6.1.42, 2.6.1.6 | ERR2221281.contigs.RAST.CDS.2016 | -
ILETA: Isoleucine Transaminase | 2-Oxoglutarate + L-isoleucine <=> 3-methyl-2-oxopentanoate + L-glutamate | cytosol | 2.6.1.42 | ERR2221281.contigs.RAST.CDS.2016 | -
OIVD3: 2-oxoisovalerate dehydrogenase (acylating; 3-methyl-2-oxopentanoate) | 3-methyl-2-oxopentanoate + CoA + NAD+ => 2-methylbutanoyl-CoA(4-) + CO2 + NADH | cytosol | 1.2.1.25 | - | -
LEUTA: Leucine Transaminase | 2-Oxoglutarate + L-leucine <=> 4-methyl-2-oxopentanoate + L-glutamate | cytosol | 2.6.1.42, 2.6.1.6, 2.6.1.67 | ERR2221281.contigs.RAST.CDS.2016 | -
OIVD1r: 2-oxoisovalerate dehydrogenase (acylating; 4-methyl-2-oxopentaoate) | 4-methyl-2-oxopentanoate + CoA + NAD+ <=> CO2 + Isovaleryl-CoA + NADH | cytosol | 1.2.1.25 | - | -
DHAD2: Dihydroxy-acid dehydratase (2,3-dihydroxy-3-methylpentanoate) | (R)-2,3-Dihydroxy-3-methylpentanoate => 3-methyl-2-oxopentanoate + H2O | cytosol | 4.2.1.9 | ERR2221281.contigs.RAST.CDS.649 | -
IPMDr: 3-isopropylmalate dehydrogenase (EC 1.1.1.85) | 3-Carboxy-2-hydroxy-4-methylpentanoate + NAD+ <=> 3-Carboxy-4-methyl-2-oxopentanoate + H+ + NADH | cytosol | 1.1.1.85 | ERR2221281.contigs.RAST.CDS.171 | -
IPPMIa: 3-isopropylmalate dehydratase | 3-Carboxy-2-hydroxy-4-methylpentanoate <=> 2-Isopropylmaleate + H2O | cytosol | 4.2.1.33 | ERR2221281.contigs.RAST.CDS.174 or ERR2221281.contigs.RAST.CDS.175 or (ERR2221281.contigs.RAST.CDS.174 and ERR2221281.contigs.RAST.CDS.175) | -
IPPMIb: 2-isopropylmalate hydratase | 2-Isopropylmaleate + H2O <=> 3-Carboxy-3-hydroxy-4-methylpentanoate | cytosol | 4.2.1.33 | ERR2221281.contigs.RAST.CDS.174 or ERR2221281.contigs.RAST.CDS.175 or (ERR2221281.contigs.RAST.CDS.175 and ERR2221281.contigs.RAST.CDS.174) | -
KARA1: ketol-acid reductoisomerase (2,3-dihydroxy-3-methylbutanoate) | (R)-2,3-Dihydroxy-3-methylbutanoate + NADP+ <=> (S)-2-Acetolactate + H+ + NADPH | cytosol | 1.1.1.86 | ERR2221281.contigs.RAST.CDS.645 | -
ACLS_b: 2-Acetolactate pyruvate-lyase (carboxylating) | (S)-2-Acetolactate + Thiamine diphosphate <=> Hydroxy ethyl Thiamin diphosphate + Pyruvate | cytosol | 2.2.1.6 | ERR2221281.contigs.RAST.CDS.648 and ERR2221281.contigs.RAST.CDS.647 | -
ACHBPL: (S)-2-Aceto-2-hydroxybutanoate pyruvate-lyase (carboxylating) | 2-Oxobutanoate + Hydroxy ethyl Thiamin diphosphate <=> (S)-2-Aceto-2-hydroxybutanoate + Thiamine diphosphate | cytosol | 2.2.1.6 | ERR2221281.contigs.RAST.CDS.647 and ERR2221281.contigs.RAST.CDS.648 | -
ACLS_a: pyruvatethiamin diphosphate acetaldehydetransferase | H+ + Pyruvate + Thiamine diphosphate => CO2 + Hydroxy ethyl Thiamin diphosphate | cytosol | 2.2.1.6 | ERR2221281.contigs.RAST.CDS.648 and ERR2221281.contigs.RAST.CDS.647 | -
ALACI: (S)-2-Acetolactate isomerase | (S)-2-Acetolactate <=> 2-Oxo-3-hydroxyisovalerate | cytosol | 5.4.99.3, 1.1.1.86 | ERR2221281.contigs.RAST.CDS.645 | -
KARA3: ketol-acid reductoisomerase (2,3-dihydroxy-3-methylbutanoate) | (R)-2,3-Dihydroxy-3-methylbutanoate + NADP+ <=> 2-Oxo-3-hydroxyisovalerate + H+ + NADPH | cytosol | 1.1.1.86 | ERR2221281.contigs.RAST.CDS.645 | -
LEUO: Leucine oxidation by gut bacteria | 2 H2O + 3 L-leucine => CO2 + 2 Isocaproate + Isovalerate, 3-Methylbutanoate + 3 Ammonium | cytosol | - | - | -
MMCD: Methylmalonyl Coenzyme A Decarboxylase | H+ + (S)-methylmalonyl-CoA(5-) => CO2 + Propanoyl-CoA | cytosol | 4.1.1.9 | ERR2221281.contigs.RAST.CDS.2515 or ERR2221281.contigs.RAST.CDS.2518 | -
VALO: Valine oxidation by gut bacteria | 4 H2O + 5 L-valine => CO2 + H+ + 6 Isobutyrate, 2-Methylpropanoate + 5 Ammonium | cytosol | - | - | -

Genes: ERR2221281.contigs.RAST.CDS.645, ERR2221281.contigs.RAST.CDS.176, ERR2221281.contigs.RAST.CDS.647, ERR2221281.contigs.RAST.CDS.648, ERR2221281.contigs.RAST.CDS.649, ERR2221281.contigs.RAST.CDS.2016, ERR2221281.contigs.RAST.CDS.171, ERR2221281.contigs.RAST.CDS.174, ERR2221281.contigs.RAST.CDS.175, ERR2221281.contigs.RAST.CDS.2515, ERR2221281.contigs.RAST.CDS.2518